# DNA damage response > DNA damage sensing and signalling > DNA damage checkpoint activation > 9-1-1 DNA damage sensor complex

Organism: Populus trichocarpa
Source: MapMan bin assignment (PLAZA 5.0)

DNA damage response > DNA damage sensing and signalling > DNA damage checkpoint activation > 9-1-1 DNA damage sensor complex > component RAD9 (1):
- LOC7481737 (uncharacterized LOC7481737)

DNA damage response > DNA damage sensing and signalling > DNA damage checkpoint activation > 9-1-1 DNA damage sensor complex > component RAD1-LIKE (1):
LOC18094139

DNA damage response > DNA damage sensing and signalling > DNA damage checkpoint activation > 9-1-1 DNA damage sensor complex > component HUS1 (1):
- LOC18094866 (uncharacterized LOC18094866)

Identifier: 14.1.3.2
Parent bin: DNA damage response > DNA damage sensing and signalling > DNA damage checkpoint activation
Child terms with annotated genes: DNA damage response > DNA damage sensing and signalling > DNA damage checkpoint activation > 9-1-1 DNA damage sensor complex > component RAD9 (1); DNA damage response > DNA damage sensing and signalling > DNA damage checkpoint activation > 9-1-1 DNA damage sensor complex > component RAD1-LIKE (1); DNA damage response > DNA damage sensing and signalling > DNA damage checkpoint activation > 9-1-1 DNA damage sensor complex > component HUS1 (1)
